N-acetylneuraminate degradation in Sinosuthora webbiana

Class: Amino-sugar metabolism. Proteins placed by automatic annotation (unreviewed entries).

Sub-pathway: D-fructose 6-phosphate from N-acetylneuraminate
Step 4 of 5: N-acetylglucosamine-6-phosphate deacetylase (EC 3.5.1.25). Genes: Amdhd2 (SINWEB_R06910, A0A7K4U2E7)
  N-acetyl-D-glucosamine 6-phosphate + H2O = D-glucosamine 6-phosphate + acetate [RHEA:22936]
